L-lysine biosynthesis via DAP pathway in Persicitalea jodogahamensis

Class: Amino-acid biosynthesis. Proteins placed by automatic annotation (unreviewed entries).

Sub-pathway: (S)-tetrahydrodipicolinate from L-aspartate
Step 1 of 4: aspartate kinase (EC 2.7.2.4). Genes: GCM10007390_21670 (A0A8J3D3H7)
  L-aspartate + ATP = 4-phospho-L-aspartate + ADP [RHEA:23776]
Step 1 of 4: aspartate kinase (EC 2.7.2.4); homoserine dehydrogenase (EC 1.1.1.3). Genes: GCM10007390_37000 (A0A8J3D5U1)
  L-aspartate + ATP = 4-phospho-L-aspartate + ADP [RHEA:23776]
  L-homoserine + NADP(+) = L-aspartate 4-semialdehyde + NADPH + H(+) [RHEA:15761]
  L-homoserine + NAD(+) = L-aspartate 4-semialdehyde + NADH + H(+) [RHEA:15757]
Step 2 of 4: aspartate-semialdehyde dehydrogenase (EC 1.2.1.11). Genes: asd (GCM10007390_05420, A0A8J3G829)
  L-aspartate 4-semialdehyde + phosphate + NADP(+) = 4-phospho-L-aspartate + NADPH + H(+) [RHEA:24284]
Step 3 of 4: 4-hydroxy-tetrahydrodipicolinate synthase (EC 4.3.3.7). Genes: dapA (GCM10007390_40350, A0A8J3DC39)
  L-aspartate 4-semialdehyde + pyruvate = (2S,4S)-4-hydroxy-2,3,4,5-tetrahydrodipicolinate + H2O + H(+) [RHEA:34171]
Step 4 of 4: 4-hydroxy-tetrahydrodipicolinate reductase (EC 1.17.1.8). Genes: dapB (GCM10007390_19060, A0A8J3G9Q7)
  (S)-2,3,4,5-tetrahydrodipicolinate + NADP(+) + H2O = (2S,4S)-4-hydroxy-2,3,4,5-tetrahydrodipicolinate + NADPH + H(+) [RHEA:35331]
  (S)-2,3,4,5-tetrahydrodipicolinate + NAD(+) + H2O = (2S,4S)-4-hydroxy-2,3,4,5-tetrahydrodipicolinate + NADH + H(+) [RHEA:35323]

Sub-pathway: DL-2,6-diaminopimelate from LL-2,6-diaminopimelate
Step 1 of 1: diaminopimelate epimerase (EC 5.1.1.7). Genes: dapF (GCM10007390_13780, A0A8J3G820)
  (2S,6S)-2,6-diaminopimelate = meso-2,6-diaminopimelate [RHEA:15393]

Sub-pathway: L-lysine from DL-2,6-diaminopimelate
Step 1 of 1: diaminopimelate decarboxylase (EC 4.1.1.20). Genes: lysA (GCM10007390_35630, A0A8J3DBF6)
  meso-2,6-diaminopimelate + H(+) = L-lysine + CO2 [RHEA:15101]
